Alanine, aspartate and glutamate metabolism - Thiothrix litoralis
KEGG pathway tlo00250
Organism: Thiothrix litoralis (Prokaryotes > Bacteria > other Gammaproteobacteria > Thiothrix)
Genes are placed on KEGG's reference pathway by orthology. The organism may not use every step.
Class: Metabolism > Amino acid metabolism

[Reactions]
  Succinate semialdehyde => Succinate. Succinate semialdehyde + NAD+ + H2O <=> Succinate + NADH + H+ (R00713, EC 1.2.1.16). Catalysed by succinate-semialdehyde dehydrogenase / glutarate-semialdehyde dehydrogenase: J9253_11105.
  Succinate semialdehyde => Succinate. Succinate semialdehyde + NADP+ + H2O <=> Succinate + NADPH + H+ (R00714, EC 1.2.1.16, 1.2.1.79). Catalysed by succinate-semialdehyde dehydrogenase / glutarate-semialdehyde dehydrogenase: J9253_11105.
  L-Glutamate <=> Ammonia + 2-Oxoglutarate. L-Glutamate + NADP+ + H2O <=> 2-Oxoglutarate + Ammonia + NADPH + H+ (R00248, EC 1.4.1.13, 1.4.1.4). Catalysed by glutamate dehydrogenase (NADP+): gdhA (J9253_14175); glutamate synthase (NADPH) large chain: gltB (J9253_06150); glutamate synthase (NADPH) small chain: J9253_06155, J9253_10795.
  L-Glutamine + 2-Oxoglutarate => L-Glutamate. 2 L-Glutamate + NADP+ <=> L-Glutamine + 2-Oxoglutarate + NADPH + H+ (R00114, EC 1.4.1.13). Catalysed by glutamate synthase (NADPH) large chain: gltB; glutamate synthase (NADPH) small chain: J9253_06155, J9253_10795.
  L-Glutamate => L-Glutamine. ATP + L-Glutamate + Ammonia <=> ADP + Orthophosphate + L-Glutamine (R00253, EC 6.3.1.2). Catalysed by glutamine synthetase: glnA (J9253_00845), J9253_00850.
  L-Glutamine => Ammonia + L-Glutamate. L-Glutamine + H2O <=> L-Glutamate + Ammonia (R00256, EC 6.3.5.5). Catalysed by carbamoyl-phosphate synthase large subunit: carB (J9253_10220); carbamoyl-phosphate synthase small subunit: carA (J9253_10225).
  L-Glutamine => Carbamoyl phosphate. 2 ATP + L-Glutamine + HCO3- + H2O <=> 2 ADP + Orthophosphate + L-Glutamate + Carbamoyl phosphate (R00575, EC 6.3.5.5). Catalysed by carbamoyl-phosphate synthase large subunit: carB; carbamoyl-phosphate synthase small subunit: carA.
  L-Glutamine => D-Glucosamine 6-phosphate. L-Glutamine + D-Fructose 6-phosphate <=> L-Glutamate + D-Glucosamine 6-phosphate (R00768, EC 2.6.1.16). Catalysed by glutamine---fructose-6-phosphate transaminase (isomerizing): glmS (J9253_14885).
  L-Glutamine => 5-Phosphoribosylamine. 5-Phosphoribosylamine + Diphosphate + L-Glutamate <=> L-Glutamine + 5-Phospho-alpha-D-ribose 1-diphosphate + H2O (R01072, EC 2.4.2.14). Catalysed by amidophosphoribosyltransferase: purF (J9253_11510).
  Pyruvate => L-Alanine. L-Alanine + NAD+ + H2O <=> Pyruvate + Ammonia + NADH + H+ (R00396, EC 1.4.1.1). Catalysed by alanine dehydrogenase: ald (J9253_19400).
  L-Alanine => Pyruvate. L-Alanine + Glyoxylate <=> Pyruvate + Glycine (R00369, EC 2.6.1.44). Catalysed by alanine-glyoxylate transaminase / serine-glyoxylate transaminase / serine-pyruvate transaminase: J9253_03385, J9253_15270.
  L-Aspartate <=> Oxaloacetate. L-Aspartate + 2-Oxoglutarate <=> Oxaloacetate + L-Glutamate (R00355, EC 2.6.1.1). Catalysed by aspartate aminotransferase: J9253_06965.
  L-Aspartate => Oxaloacetate. L-Aspartate + H2O + Oxygen <=> Oxaloacetate + Ammonia + Hydrogen peroxide (R00357, EC 1.4.3.16). Catalysed by L-aspartate oxidase: nadB (J9253_10085).
  L-Asparagine => L-Aspartate. L-Asparagine + H2O <=> L-Aspartate + Ammonia (R00485, EC 3.5.1.1). Catalysed by L-asparaginase: J9253_16055.
  L-Aspartate => Fumarate. L-Aspartate <=> Fumarate + Ammonia (R00490, EC 4.3.1.1). Catalysed by aspartate ammonia-lyase: J9253_00705.
  L-Aspartate <=> L-Asparagine. ATP + L-Aspartate + L-Glutamine + H2O <=> AMP + Diphosphate + L-Asparagine + L-Glutamate (R00578, EC 6.3.5.4). Catalysed by asparagine synthase (glutamine-hydrolysing): asnB (J9253_08760), J9253_17985, asnB (J9253_19050).
  L-Aspartate => N6-(1,2-Dicarboxyethyl)-AMP. GTP + IMP + L-Aspartate <=> GDP + Orthophosphate + N6-(1,2-Dicarboxyethyl)-AMP (R01135, EC 6.3.4.4). Catalysed by adenylosuccinate synthase: J9253_05665.
  N6-(1,2-Dicarboxyethyl)-AMP => Fumarate. N6-(1,2-Dicarboxyethyl)-AMP <=> Fumarate + AMP (R01083, EC 4.3.2.2). Catalysed by adenylosuccinate lyase: purB (J9253_10090).
  L-Aspartate => N-Carbamoyl-L-aspartate. Carbamoyl phosphate + L-Aspartate <=> Orthophosphate + N-Carbamoyl-L-aspartate (R01397, EC 2.1.3.2). Catalysed by aspartate carbamoyltransferase catalytic subunit: J9253_16270, J9253_19045.
  L-Aspartate => N-(L-Arginino)succinate. ATP + L-Citrulline + L-Aspartate <=> AMP + Diphosphate + N-(L-Arginino)succinate (R01954, EC 6.3.4.5). Catalysed by argininosuccinate synthase: J9253_01980.
  N-(L-Arginino)succinate => Fumarate. N-(L-Arginino)succinate <=> Fumarate + L-Arginine (R01086, EC 4.3.2.1). Catalysed by argininosuccinate lyase: argH (J9253_18800).

[Compounds on the reference map, across all species]
Ammonia; Pyruvate; L-Glutamate; 2-Oxoglutarate; Oxaloacetate; L-Alanine; Succinate; L-Aspartate; L-Glutamine; Fumarate; L-Asparagine; Citrate; Carbamoyl phosphate; Succinate semialdehyde; 4-Aminobutanoate; D-Glucosamine 6-phosphate; D-Aspartate; N-Carbamoyl-L-aspartate; 2-Oxoglutaramate; N-Acetyl-L-aspartate; 2-Oxosuccinamate; 5-Phosphoribosylamine; N-(L-Arginino)succinate; N6-(1,2-Dicarboxyethyl)-AMP; (S)-1-Pyrroline-5-carboxylate; N-Acetylaspartylglutamate; beta-Citryl-L-glutamate; N-Acetylaspartylglutamylglutamate

[Related pathways]
  Glycolysis / Gluconeogenesis; Citrate cycle (TCA cycle); Arginine biosynthesis; Purine metabolism; Pyrimidine metabolism; Glycine, serine and threonine metabolism; Monobactam biosynthesis; Lysine biosynthesis; Arginine and proline metabolism; Histidine metabolism; beta-Alanine metabolism; Cyanoamino acid metabolism; D-Amino acid metabolism; Glutathione metabolism; Amino sugar and nucleotide sugar metabolism; Pyruvate metabolism; Glyoxylate and dicarboxylate metabolism; Butanoate metabolism; C5-Branched dibasic acid metabolism; Nicotinate and nicotinamide metabolism; Pantothenate and CoA biosynthesis; Porphyrin metabolism; Nitrogen metabolism
